One subsystem of EMBL GEMs Thermoflavimicrobium dichotomicum DSM 44778, a genome-scale metabolic model of Thermoflavimicrobium dichotomicum DSM 44778: 19 reactions and 23 genes.
The model file names no subsystems; reactions are grouped by the subsystem or pathway that their identifiers have in BiGG, VMH, KEGG or MetaCyc, so a group may be only a fragment of its pathway.

- Ethanol + Nicotinamide adenine dinucleotide phosphate <-> Acetaldehyde + H+ + Nicotinamide adenine dinucleotide phosphate - reduced in the cytosol. Alcohol dehydrogenase (ethanol, NADP) (EC 1.1.1.1, 1.1.1.184, 1.1.1.2), encoded by WP_093227592.1 or WP_093228565.1.
- D-Glycerate 2-phosphate <-> H2O + Phosphoenolpyruvate in the cytosol. Enolase (EC 4.2.1.11), encoded by WP_093227133.1.
- ADP + H+ + Phosphoenolpyruvate -> ATP + Pyruvate in the cytosol. Pyruvate kinase (EC 2.7.1.40), encoded by WP_093227912.1 or WP_093228584.1.
- Coenzyme A + Nicotinamide adenine dinucleotide + Pyruvate -> Acetyl-CoA + CO2 + Nicotinamide adenine dinucleotide - reduced in the cytosol. Pyruvate dehydrogenase (EC 2.3.1.12), encoded by (WP_093230376.1 and WP_093230377.1 and WP_093230379.1) or (WP_093230376.1 and WP_093230377.1 and WP_093230379.1 and WP_093230429.1).
- ATP + H2O + Pyruvate -> AMP + 2 H+ + Phosphoenolpyruvate + Phosphate in the cytosol. Phosphoenolpyruvate synthase (EC 2.7.9.2), encoded by WP_093231207.1 or WP_093231405.1.
- Nicotinamide adenine dinucleotide + Dihydrolipolprotein -> H+ + Nicotinamide adenine dinucleotide - reduced + Lipoylprotein in the cytosol. Glycine-cleavage complex (EC 1.8.1.4), encoded by WP_093230379.1.
- D-Glycerate 2-phosphate <-> 3-Phospho-D-glycerate in the cytosol. Phosphoglycerate mutase (EC 5.4.2.12), encoded by WP_093228486.1.
- 3-Phospho-D-glycerate + ATP <-> 3-Phospho-D-glyceroyl phosphate + ADP in the cytosol. Phosphoglycerate kinase (EC 2.7.2.3), encoded by WP_093227136.1.
- Glyceraldehyde 3-phosphate + Nicotinamide adenine dinucleotide + Phosphate <-> 3-Phospho-D-glyceroyl phosphate + H+ + Nicotinamide adenine dinucleotide - reduced in the cytosol. Glyceraldehyde-3-phosphate dehydrogenase (EC 1.2.1.59), encoded by WP_093227139.1.
- 3-Phospho-D-glyceroyl phosphate + H+ + Nicotinamide adenine dinucleotide phosphate - reduced -> Glyceraldehyde 3-phosphate + Nicotinamide adenine dinucleotide phosphate + Phosphate in the cytosol. Glyceraldehyde-3-phosphate dehydrogenase (NAD(P)+) (phosphorylating) (EC 1.2.1.59), encoded by WP_093227868.1.
- D-Fructose 1,6-bisphosphate <-> Dihydroxyacetone phosphate + Glyceraldehyde 3-phosphate in the cytosol. Fructose-bisphosphate aldolase (EC 4.1.2.13), encoded by WP_093231676.1.
- Dihydroxyacetone phosphate <-> Glyceraldehyde 3-phosphate in the cytosol. Triose-phosphate isomerase (EC 5.3.1.1), encoded by WP_093227136.1.
- D-Fructose 1,6-bisphosphate + H2O -> D-Fructose 6-phosphate + Phosphate in the cytosol. Fructose-bisphosphatase (EC 3.1.3.11), encoded by WP_093227365.1.
- ATP + D-Fructose 6-phosphate -> ADP + D-Fructose 1,6-bisphosphate + H+ in the cytosol. Phosphofructokinase (EC 2.7.1.11), encoded by WP_093227913.1.
- D-Glucose 6-phosphate + H2O -> D-Glucose + Phosphate in the cytosol. Glucose-6-phosphate phosphatase (EC 3.1.3.9), encoded by WP_093229169.1 or WP_093230641.1.
- ATP + D-Glucose -> ADP + D-Glucose 6-phosphate + H+ in the cytosol. Hexokinase (D-glucose:ATP) (EC 2.7.1.2), encoded by WP_093229208.1 or WP_093231126.1.
- Glycogen + Phosphate -> D-Glucose 1-phosphate in the cytosol. Glycogen phosphorylase, no gene assigned.
- ATP + D-Glucose 1-phosphate + H+ -> ADPglucose + Diphosphate in the cytosol. Glucose-1-phosphate adenylyltransferase (EC 2.7.7.27), no gene assigned.
- ADPglucose -> ADP + Glycogen + H+ in the cytosol. Glycogen synthase (ADPGlc) (EC 2.4.1.21), encoded by WP_093230852.1.

Subsystem: Glycolysis / Gluconeogenesis